A KEGG organism pathway
Organism: Microcystis protocystis (Prokaryotes > Bacteria > Cyanobacteriota > Microcystis)
Projected from a reference pathway through KEGG orthologs, so not all of it need apply to this organism.
Only part of this genome's gene assignments is listed here.

## Reactions
- Phenylpyruvate <=> L-Phenylalanine. L-Phenylalanine + 2-Oxoglutarate <=> Phenylpyruvate + L-Glutamate (R00694, EC 2.6.1.9). Catalysed by histidinol-phosphate aminotransferase: hisC (ACQY1X_10530).

This pathway is Phenylalanine metabolism - Microcystis protocystis.
KEGG pathway mprc00360
Class: Metabolism > Amino acid metabolism
